Amino acid metabolism > biosynthesis > aspartate family > aspartate-derived amino acids > isoleucine > threonine reactive imine intermediate deaminase (RidA)
Oryza sativa Kitaake, MapMan bin assignment (PLAZA 5.0)

Identifier: 4.1.2.2.8.1
Parent bin: Amino acid metabolism > biosynthesis > aspartate family > aspartate-derived amino acids > isoleucine

Genes assigned to this bin (1):
- OsKitaake07g161700
